Organism: Sulfitobacter marinus. Proteins placed by automatic annotation (unreviewed entries).

Member: 3-hydroxyacyl-CoA dehydrogenase (EC 1.1.1.35). Genes: SAMN04488040_1356 (A0A1I6RN80), SAMN04488040_2847 (A0A1I6UMH4)
  a (3S)-3-hydroxyacyl-CoA + NAD(+) = a 3-oxoacyl-CoA + NADH + H(+) [RHEA:22432]
Other members. Genes: SAMN04488040_1462 (A0A1I6RSQ7), SAMN04488040_2809 (A0A1I6UKT8)

Pathway: fatty acid beta-oxidation (lipid metabolism) in Sulfitobacter marinus.
